A KEGG organism pathway
Organism: Ureibacillus thermophilus (Prokaryotes > Bacteria > Bacilli > Ureibacillus)
Genes are placed on KEGG's reference pathway by orthology. The organism may not use every step.

## Genes
* mfd (DKZ56_01970): transcription-repair coupling factor [K03723; EC 5.6.2.4]
* uvrA (DKZ56_05710): excinuclease ABC subunit UvrA [K03701]
* uvrB (DKZ56_05705): excinuclease ABC subunit UvrB [K03702]
* uvrC (DKZ56_11655): excinuclease ABC subunit UvrC [K03703]
* pcrA (DKZ56_00470): DNA helicase PcrA [K03657; EC 5.6.2.4]
* polA (DKZ56_11880): DNA polymerase I [K02335; EC 2.7.7.7]
* ligA (DKZ56_00465): NAD-dependent DNA ligase LigA [K01972; EC 6.5.1.2]

This pathway is Nucleotide excision repair - Ureibacillus thermophilus.
KEGG pathway uth03420
Class: Genetic Information Processing > Replication and repair

Nucleotide excision repair (NER) is a mechanism to recognize and repair bulky DNA damage caused by compounds, environmental carcinogens, and exposure to UV-light. In humans hereditary defects in the NER pathway are linked to at least three diseases: xeroderma pigmentosum (XP), Cockayne syndrome (CS), and trichothiodystrophy (TTD). The repair of damaged DNA involves at least 30 polypeptides within two different sub-pathways of NER known as transcription-coupled repair (TCR-NER) and global genome repair (GGR-NER). TCR refers to the expedited repair of lesions located in the actively transcribed strand of genes by RNA polymerase II (RNAP II). In GGR-NER the first step of damage recognition involves XPC-hHR23B complex together with XPE complex (in prokaryotes, uvrAB complex). The following steps of GGR-NER and TCR-NER are similar.
